One subsystem of EMBL GEMs Thiomicrospira cyclica ALM1, a genome-scale metabolic model of Thiomicrospira cyclica ALM1: 19 reactions and 21 genes.
The model file names no subsystems; reactions are grouped by the subsystem or pathway that their identifiers have in BiGG, VMH, KEGG or MetaCyc, so a group may be only a fragment of its pathway.

reaction | equation | compartment | EC | gene rule | PMID
3-deoxy-D-arabino-heptulosonate 7-phosphate synthetase | D-Erythrose 4-phosphate + H2O + Phosphoenolpyruvate -> 2-Dehydro-3-deoxy-D-arabino-heptonate 7-phosphate + Phosphate | cytosol | 2.5.1.54 | WP_013835577.1 | -
3-dehydroquinate synthase | 2-Dehydro-3-deoxy-D-arabino-heptonate 7-phosphate -> 3-Dehydroquinate + Phosphate | cytosol | 4.2.3.4 | WP_013834642.1 | -
3-dehydroquinate dehydratase, irreversible | 3-Dehydroquinate -> 3-Dehydroshikimate + H2O | cytosol | 4.2.1.10 | WP_013834952.1 | -
Shikimate dehydrogenase | 3-Dehydroshikimate + H+ + NADPH <-> NADP+ + Shikimate | cytosol | 1.1.1.282 | WP_013834613.1 | -
Shikimate kinase | ATP + Shikimate -> ADP + H+ + Shikimate 5-phosphate | cytosol | 2.7.1.71 | WP_013834641.1 | -
3-phosphoshikimate 1-carboxyvinyltransferase | Phosphoenolpyruvate + Shikimate 5-phosphate <-> 5-O-(1-Carboxyvinyl)-3-phosphoshikimate + Phosphate | cytosol | 2.5.1.19 | WP_013835365.1 | -
Chorismate synthase | 5-O-(1-Carboxyvinyl)-3-phosphoshikimate -> Chorismate + Phosphate | cytosol | 4.2.3.5 | WP_013834995.1 | -
Anthranilate synthase | Chorismate + L-Glutamine -> Anthranilate + L-Glutamate + H+ + Pyruvate | cytosol | 4.1.3.27 | (WP_013834664.1 and WP_013834665.1) or (WP_013834665.1 and WP_013835684.1) | -
Anthranilate phosphoribosyltransferase | Anthranilate + 5-Phospho-alpha-D-ribose 1-diphosphate -> Diphosphate + N-(5-Phospho-D-ribosyl)anthranilate | cytosol | 2.4.2.18 | WP_013834666.1 or WP_013835337.1 | -
Phosphoribosylanthranilate isomerase (irreversible) | N-(5-Phospho-D-ribosyl)anthranilate -> 1-(2-Carboxyphenylamino)-1-deoxy-D-ribulose 5-phosphate | cytosol | 5.3.1.24 | WP_013835175.1 | -
Indole-3-glycerol-phosphate synthase | 1-(2-Carboxyphenylamino)-1-deoxy-D-ribulose 5-phosphate + H+ -> C'-(3-Indolyl)-glycerol 3-phosphate + CO2 + H2O | cytosol | 4.1.1.48 | WP_013834667.1 | -
Tryptophan synthase (indoleglycerol phosphate) | C'-(3-Indolyl)-glycerol 3-phosphate + L-Serine -> Glyceraldehyde 3-phosphate + H2O + L-Tryptophan | cytosol | 4.2.1.20 | WP_013835176.1 and WP_013835177.1 | -
Tryptophan synthase (indoleglycerol phosphate) | C'-(3-Indolyl)-glycerol 3-phosphate -> Glyceraldehyde 3-phosphate + Indole | cytosol | 4.2.1.20 | WP_013835177.1 | -
Tryptophan synthase (indole) | Indole + L-Serine -> H2O + L-Tryptophan | cytosol | 4.2.1.20 | WP_013835176.1 | -
Phenylalanine transaminase | 2-Oxoglutarate + L-Phenylalanine <-> L-Glutamate + Phenylpyruvate | cytosol | 2.6.1.9 | WP_013835367.1 or WP_013835846.1 or WP_013835972.1 | -
Tyrosine transaminase | 2-Oxoglutarate + L-Tyrosine <-> 3-(4-Hydroxyphenyl)pyruvate + L-Glutamate | cytosol | 2.6.1.1, 2.6.1.5, 2.6.1.57 | WP_013835367.1 or WP_013835972.1 | -
Chorismate mutase | Chorismate -> Prephenate | cytosol | 5.4.99.5 | WP_013835368.1 | -
Prephenate dehydrogenase | NAD+ + Prephenate -> 3-(4-Hydroxyphenyl)pyruvate + CO2 + NADH | cytosol | 1.3.1.12 | WP_013835365.1 or WP_013835366.1 | -
Prephenate dehydratase | H+ + Prephenate -> CO2 + H2O + Phenylpyruvate | cytosol | 4.2.1.91 | WP_013835368.1 | -

Subsystem: Tyrosine, Tryptophan, and Phenylalanine Metabolism